Organism: Penaeus monodon. Proteins placed by automatic annotation (unreviewed entries).

Member: triose-phosphate isomerase (EC 5.3.1.1). Genes: F8QN77
  D-glyceraldehyde 3-phosphate = dihydroxyacetone phosphate [RHEA:18585]

Pathway: gluconeogenesis (carbohydrate biosynthesis) in Penaeus monodon.
